Organism: Actinocatenispora rupis. Proteins placed by automatic annotation (unreviewed entries).

Member: glycerol-3-phosphate dehydrogenase [NAD(P)(+)] (EC 1.1.1.94); glycerol-3-phosphate dehydrogenase (NAD(+)) (EC 1.1.1.8). Genes: gpsA (Aru02nite_52700, A0A8J3J266)
  sn-glycerol 3-phosphate + NAD(+) = dihydroxyacetone phosphate + NADH + H(+) [RHEA:11092]
  sn-glycerol 3-phosphate + NADP(+) = dihydroxyacetone phosphate + NADPH + H(+) [RHEA:11096]

Pathway: glycerophospholipid metabolism (membrane lipid metabolism) in Actinocatenispora rupis.
